One subsystem of KBase model GCF_000829415.1, a genome-scale metabolic model of Pseudomonas sp. StFLB209: 3 reactions and 6 genes.
The model file names no subsystems; reactions are grouped by the subsystem or pathway that their identifiers have in BiGG, VMH, KEGG or MetaCyc, so a group may be only a fragment of its pathway.

1. NMN permease
   Nicotinamide ribonucleotide [extracellular space] ⇌ Nicotinamide ribonucleotide [cytosol]
   Genes: PSCI_RS21875

2. FE3t4
   fe3 [extracellular space] → fe3 [cytosol]
   Genes: PSCI_RS17790 and PSCI_RS17795 and PSCI_RS17800

3. Potassium uptake, EC 1.A.1.-.-
   K+ [extracellular space] ⇌ K+ [cytosol]
   Genes: PSCI_RS05850 and PSCI_RS11495

Subsystem: Transport, Outer Membrane Porin